Organism: Belliella pelovolcani. Proteins placed by automatic annotation (unreviewed entries).

Sub-pathway: S-adenosyl-L-methionine from L-methionine
Step 1 of 1: methionine adenosyltransferase (EC 2.5.1.6). Genes: metK (SAMN05421761_102316, A0A1N7KSP9)
  L-methionine + ATP + H2O = S-adenosyl-L-methionine + phosphate + diphosphate [RHEA:21080]

Pathway: S-adenosyl-L-methionine biosynthesis (amino-acid biosynthesis) in Belliella pelovolcani.
